Protein modification > phosphorylation > TKL protein kinase superfamily > G-Lectin protein kinase families > protein kinase (SD-2)
Tarenaya hassleriana, MapMan bin assignment (PLAZA 5.0)

Identifier: 18.4.1.24.2
Parent bin: Protein modification > phosphorylation > TKL protein kinase superfamily > G-Lectin protein kinase families

Genes assigned to this bin (10):
THA.LOC104798387 THA.LOC104798406 THA.LOC104798912 THA.LOC104799652 THA.LOC104802220 THA.LOC104803657 THA.LOC104813095 THA.LOC104815104 THA.LOC104816209 THA.LOC104817131
